Lipopolysaccharide biosynthesis in Alishewanella aestuarii B11

Class: Bacterial outer membrane biogenesis. Proteins placed by automatic annotation (unreviewed entries).

Member: 3-deoxy-8-phosphooctulonate synthase (EC 2.5.1.55). Genes: kdsA (AEST_08960, J1QKZ5)
  D-arabinose 5-phosphate + phosphoenolpyruvate + H2O = 3-deoxy-alpha-D-manno-2-octulosonate-8-phosphate + phosphate [RHEA:14053]
Member: Kdo2-lipid IVA acyltransferase (EC 2.3.1.241). Genes: lpxL (AEST_23010, J2IER7)
  an alpha-Kdo-(2->4)-alpha-Kdo-(2->6)-lipid IVA + a fatty acyl-[ACP] = an alpha-Kdo-(2->4)-alpha-Kdo-(2->6)-(acyl)-lipid IVA + holo-[ACP] [RHEA:69396]
